Organism: Cucumis sativus L.
Source: MapMan bin assignment (PLAZA 5.0)

Genes assigned to this bin (2):
- CsaV3_1G043170
- CsaV3_6G039090

MapMan bin: Amino acid metabolism > biosynthesis > aspartate family > asparagine > asparagine aminotransaminase
Identifier: 4.1.2.1.3
Parent bin: Amino acid metabolism > biosynthesis > aspartate family > asparagine
